441162.11 (emmamglass/ProbioticsAndWomensHealth): Drug metabolism - other enzymes
Organism: Burkholderia oklahomensis C6786
13 reactions and 10 genes.
The model file names no subsystems; reactions are grouped by the subsystem or pathway that their identifiers have in BiGG, VMH, KEGG or MetaCyc, so a group may be only a fragment of its pathway.
Identifiers like bok:DM82_6251 are KEGG genes, often of other species, which seem to stand in for this genome's matching genes.

1. 5'-deoxy-5-fluorocytidine aminohydrolase (rxn11749_c), EC 3.5.4.5
   5'-Deoxy-5-fluorocytidine + H2O + H+ ⇌ Doxifluridine + NH3  (cytosol)
   Genes: bok:DM82_6251

2. S-Adenosyl-L-methionine:thiopurine S-methyltransferase (rxn02629_c), EC 2.1.1.67
   Thiopurine + S-Adenosyl-L-methionine → Thiopurine S-methylether + S-Adenosyl-homocysteine + H+  (cytosol)
   Genes: wma:WM2015_1683

3. S-Adenosyl-L-Methionine:6-Thioguanosine Monophosphate S-Methyltransferase (rxn11774_c), EC 2.1.1.67
   S-Adenosyl-L-methionine + 6-Thioguanosine monophosphate ⇌ 6-Methylthioguanosine monophosphate + S-Adenosyl-homocysteine + H+  (cytosol)
   Genes: wma:WM2015_1683

4. S-Adenosyl-L-Methionine:6-Thioinosine 5'-Monophosphate S-Methyltransferase (rxn11767_c), EC 2.1.1.67
   S-Adenosyl-L-methionine + 6-Thioinosine 5'-monophosphate ⇌ 6-Methylthioinosine-5'-monophosphate + S-Adenosyl-homocysteine + H+  (cytosol)
   Genes: wma:WM2015_1683

5. 6-Methylthiopurine 5'-Monophosphate Ribonucleotide:Diphosphate Phospho-D-Ribosyltransferase (rxn11766_c), EC 2.4.2.8
   6-Methylmercaptopurine + PRPP ⇌ 6-Methylthioinosine-5'-monophosphate + PPi + H+  (cytosol)
   Genes: bok:DM82_2662

6. 5'-deoxy-5-fluorouridine:phosphate deoxy-alpha-D-ribosyltransferase (rxn11750_c), EC 2.4.2.4
   5-FU + 5-Deoxyribose-1-phosphate → Phosphate + Doxifluridine  (cytosol)
   Genes: boc:BG90_4415

7. 5-fluorodeoxyuridine:phosphate deoxy-alpha-D-ribosyltransferase (rxn11758_c), EC 2.4.2.4
   deoxyribose-1-phosphate + 5-FU → Floxuridine + Phosphate  (cytosol)
   Genes: boc:BG90_4415

8. 6-Thioinosine 5'-Monophosphate:Diphosphate Phospho-D-Ribosyltransferase (rxn11765_c), EC 2.4.2.8
   Mercaptopurine + PRPP ⇌ 6-Thioinosine 5'-monophosphate + PPi + H+  (cytosol)
   Genes: bok:DM82_2662

9. 6-thioinosine 5'-monophosphate:NAD+ oxidoreductase (rxn11768_c), EC 1.1.1.205
   6-Thioinosine 5'-monophosphate + H2O + NAD ⇌ 6-Thioxanthine 5'-monophosphate + NADH + H+  (cytosol)
   Genes: bok:DM82_1713 or trl:A3L10_09765 or nvn:NVIE_023430

10. 6-Thioxanthine 5'-Monophosphate:L-Glutamine Amido-Ligase (Amp-Forming) (rxn11772_c), EC 6.3.5.2
   H2O + ATP + L-Glutamine + 6-Thioxanthine 5'-monophosphate ⇌ 6-Thioguanosine monophosphate + PPi + AMP + L-Glutamate + 3 H+  (cytosol)
   Genes: boc:BG90_3009 or boc:BG90_1579

11. 6-Thioguanosine Monophosphate:Diphosphate Phospho-D-Ribosyltransferase (rxn11773_c), EC 2.4.2.8
   Thioguanine + PRPP ⇌ PPi + H+ + 6-Thioguanosine monophosphate  (cytosol)
   Genes: bok:DM82_2662

12. acetyl-CoA:acetylhydrazine N-acetyltransferase (rxn11778_c), EC 2.3.1.5
   Acetylhydrazine + Acetyl-CoA → Diacetylhydrazine + CoA  (cytosol)
   Genes: mavi:RC58_16695

13. acetyl-CoA: isoniazid N-acetyltransferase (rxn11776_c), EC 2.3.1.5
   Isoniazid + Acetyl-CoA → N-Acetylisoniazid + CoA  (cytosol)
   Genes: mavi:RC58_16695